Molybdopterin biosynthesis in Anoxybacillus tengchongensis

Class: Cofactor biosynthesis. Proteins placed by automatic annotation (unreviewed entries).

Member: molybdopterin molybdotransferase (EC 2.10.1.1). Genes: HNQ82_000231 (A0A7W9YQH9)
  adenylyl-molybdopterin + molybdate = Mo-molybdopterin + AMP + H(+) [RHEA:35047]
Member: GTP 3',8-cyclase (EC 4.1.99.22). Genes: moaA (HNQ82_000228, A0A7W9YNF4)
  GTP + AH2 + S-adenosyl-L-methionine = (8S)-3',8-cyclo-7,8-dihydroguanosine 5'-triphosphate + 5'-deoxyadenosine + L-methionine + A + H(+) [RHEA:49576]
Member: cyclic pyranopterin monophosphate synthase (EC 4.6.1.17). Genes: moaC (HNQ82_000235, A0A7W9YNT1)
  (8S)-3',8-cyclo-7,8-dihydroguanosine 5'-triphosphate = cyclic pyranopterin phosphate + diphosphate [RHEA:49580]
Other members. Genes: HNQ82_000229 (A0A7W9YNH7)
